4-Aminobutanoate Degradation I (SMP0360920, PW366742)

Organism: Providencia rettgeri DSM 1131
Category: Metabolite Pathway / Metabolic
Propagated by homology from SMP0002080

Description
Putrescine is an organic chemical produced when amino acids are broken down in organsisms, both living and dead. It can be used as a carbon and nitrogen source in E. coli, and is broken down into gamma-aminobutyric acid (GABA). In this pathway, GABA from putrescine degradation reacts with oxoglutaric acid in a reversible reaction catalyzed by 4-aminobutyrate aminotransferase. This reaction forms succinic acid semialdehyde, as well as L-glutamic acid as a byproduct. Succinic acid semialdehyde is then converted to succinic acid in a reaction catalyzed by succinate-semialdehyde dehydrogenase, using NAD as a cofactor. Succinic acid can then be used by the bacteria in the TCA cycle.

Genes in the diagram
hpaE, argD

Compounds and other labels in the diagram
Hydrogen Ion; L-Glutamic acid; NAD; NADH; Oxoglutaric acid; Protein; Putrescine; Succinic acid; Succinic acid semialdehyde; Water; γ-Aminobutyric acid